# RNA processing > pre-mRNA splicing > U2-type-intron-specific major spliceosome > U4/U6 U5 small nuclear ribonucleoprotein particle (snRNP) > protein factor (PRPF3)

Organism: Beta vulgaris
Source: MapMan bin assignment (PLAZA 5.0)

Genes assigned to this bin (1):
- EL10Ac2g03490

Identifier: 16.2.1.5.3
Parent bin: RNA processing > pre-mRNA splicing > U2-type-intron-specific major spliceosome > U4/U6 U5 small nuclear ribonucleoprotein particle (snRNP)
